Organism: Corynebacterium bovis. Proteins placed by automatic annotation (unreviewed entries).

Other members. Genes: pafA (CXF42_09655, A0A3R8R432), pup (CXF42_09650, A0A426Q2P8)

Pathway: proteasomal Pup-dependent pathway (protein degradation) in Corynebacterium bovis.
